EMBL GEMs Dickeya zeae Ech586: 4 hydroxyphenylacetate catabolism
Organism: Dickeya zeae Ech586
6 reactions and 5 genes.
The model file names no subsystems; reactions are grouped by the subsystem or pathway that their identifiers have in BiGG, VMH, KEGG or MetaCyc, so a group may be only a fragment of its pathway.

reaction | equation | compartment | EC | gene rule | PMID
4 hydroxyphenylacetate 3 monooxygenase FADH2 | FADH2 + O2 + 4-Hydroxyphenylacetate => FAD + H2O + 3-4-Dihydroxyphenylacetate | cytosol | 1.14.14.9 | WP_012885655.1 | -
3 4 dihydroxyphenylacetate 2 3 dioxygenase | O2 + 3-4-Dihydroxyphenylacetate => H+ + 2-Hydroxy-5-carboxymethylmuconate-Semialdehyde | cytosol | 1.13.11.15 | - | -
4 hydroxyphenylacetate 3 monooxygenase nadh | H+ + NADH + O2 + 4-Hydroxyphenylacetate => H2O + NAD+ + 3-4-Dihydroxyphenylacetate | cytosol | 1.14.14.9 | WP_012885655.1 or WP_012885656.1 | -
5 carboxy 2 oxohept 3 enedioate decarboxylation | H+ + 5-Carboxy-2-oxohept-3-enedioate => CO2 + 2-Hydroxyhepta-2-4-dienedioate | cytosol | - | WP_012884930.1 or WP_012885224.1 | -
2hh24dd hydratase | H2O + 2-Hydroxyhepta-2-4-dienedioate => 4-Hydroxy-2-ketopimelate | cytosol | - | - | -
4h2kpi Lyase | 4-Hydroxy-2-ketopimelate => Pyruvate + Succinic semialdehyde | cytosol | 4.1.2.52 | WP_012885238.1 | -